Organism: Mucilaginibacter mali. Proteins placed by automatic annotation (unreviewed entries).

Sub-pathway: menaquinol from 1,4-dihydroxy-2-naphthoate
Step 2 of 2: demethylmenaquinone methyltransferase (EC 2.1.1.163). Genes: ubiE (HQ865_04790, A0A7D4U9J3)
  a 2-demethylmenaquinol + S-adenosyl-L-methionine = a menaquinol + S-adenosyl-L-homocysteine + H(+) [RHEA:42640]

Not placed at a step:
Member: futalosine hydrolase (EC 3.2.2.26). Genes: mqnB (HQ865_23210, A0A7D4Q6W1)
  futalosine + H2O = dehypoxanthine futalosine + hypoxanthine [RHEA:25904]
Member: aminodeoxyfutalosine synthase (EC 2.5.1.120). Genes: mqnE (HQ865_09370, A0A7D4TUU0)
  3-[(1-carboxyvinyl)-oxy]benzoate + S-adenosyl-L-methionine + H2O = 6-amino-6-deoxyfutalosine + hydrogencarbonate + L-methionine + H(+) [RHEA:33075]
Member: 5,8-dihydroxy-2-naphthoate synthase (EC 4.1.99.29). Genes: mqnD (HQ865_23200, A0A7D4QCT5)
  cyclic dehypoxanthinylfutalosinate = 1,4-dihydroxy-6-naphthoate + dihydroxyacetone [RHEA:33087]
Member: chorismate dehydratase (EC 4.2.1.151). Genes: mqnA (HQ865_09360, A0A7D4TMD6)
  chorismate = 3-[(1-carboxyvinyl)-oxy]benzoate + H2O [RHEA:40051]

Pathway: menaquinone biosynthesis (quinol/quinone metabolism) in Mucilaginibacter mali.
